EMBL GEMs Kutzneria albida DSM 43870: Glycine and Serine Metabolism
Organism: Kutzneria albida DSM 43870
10 reactions and 20 genes.
The model file names no subsystems; reactions are grouped by the subsystem or pathway that their identifiers have in BiGG, VMH, KEGG or MetaCyc, so a group may be only a fragment of its pathway.

1. D-serine dehydrogenase
   NADP+ + D-Serine ⇌ 2-Aminomalonate semialdehyde + H+ + NADPH  (cytosol)
   Genes: WP_025354293.1 or WP_025356844.1 or WP_025361535.1

2. L-serine dehydrogenase, EC 1.1.1.276
   NADP+ + L-Serine ⇌ 2-Aminomalonate semialdehyde + H+ + NADPH  (cytosol)
   Genes: WP_025354293.1 or WP_025356844.1 or WP_025361535.1

3. Glycerate kinase, EC 2.7.1.31
   ATP + (R)-Glycerate → D-Glycerate 2-phosphate + ADP + H+  (cytosol)
   Genes: WP_025357893.1

4. Phosphoglycerate dehydrogenase, EC 1.1.1.95
   3-Phospho-D-glycerate + NAD+ → 3-Phosphohydroxypyruvate + H+ + NADH  (cytosol)
   Genes: WP_025355004.1 or WP_025355556.1 or WP_025360608.1 or WP_025360846.1

5. Phosphoserine transaminase, EC 2.6.1.52
   3-Phosphohydroxypyruvate + L-Glutamate → 2-Oxoglutarate + O-Phospho-L-serine  (cytosol)
   Genes: WP_025354250.1

6. Phosphoserine phosphatase (L-serine), EC 3.1.3.3
   H2O + O-Phospho-L-serine → Phosphate + L-Serine  (cytosol)
   Genes: WP_025354834.1 or WP_025361509.1

7. Glycine hydroxymethyltransferase, reversible, EC 2.1.2.1
   L-Serine + 5,6,7,8-Tetrahydrofolate ⇌ Glycine + H2O + 5,10-Methylenetetrahydrofolate  (cytosol)
   Genes: WP_025356333.1 or WP_025361281.1

8. Glycine C-acetyltransferase, EC 2.3.1.37
   Acetyl-CoA + Glycine ⇌ L-2-Amino-3-oxobutanoate + CoA  (cytosol)
   Genes: WP_025357032.1 or WP_063750750.1

9. L-serine deaminase, EC 4.3.1.19
   L-Serine → Ammonium + Pyruvate  (cytosol)
   Genes: WP_025354478.1 or WP_025360981.1 or WP_035966951.1

10. L-threonine dehydrogenase, EC 1.1.1.103
   NAD+ + L-Threonine → L-2-Amino-3-oxobutanoate + H+ + NADH  (cytosol)
   Genes: WP_025356186.1 or WP_025357033.1

Genes: WP_025354293.1, WP_025356844.1, WP_025361535.1, WP_025356333.1, WP_025361281.1, WP_025357032.1, WP_063750750.1, WP_025357893.1, WP_025355004.1, WP_025355556.1, WP_025360608.1, WP_025360846.1, WP_025354250.1, WP_025354834.1, WP_025361509.1, WP_025354478.1, WP_025360981.1, WP_035966951.1, WP_025356186.1, WP_025357033.1